Organism: Prunus avium

Inferred computationally, by protein orthology, from the curated rice pathway; names of forms and residue numbers follow that pathway's proteins.

Steps in order:

Step 1: glutamate-1-semialdehyde 2,1-aminomutase
glutamate-1-semialdehyde => 5-amino-levulinate
Takes place in: plastid stroma
Enzyme or catalyst: Pav_sc0000042.1_g030.1.mk, glutamate-1-semialdehyde 2,1-aminomutase activity (EC 5.4.3.8)
Where:
  glutamate-1-semialdehyde = (S)-4-amino-5-oxopentanoic acid
  5-amino-levulinate = 5-ammoniolevulinate
Followed by: step 2

Step 2: porphobilinogen synthase
2 5-amino-levulinate => PBG + 2 H2O
Takes place in: plastid stroma
Enzyme or catalyst: HEMB2, porphobilinogen synthase activity (EC 4.2.1.24)
Where:
  PBG = porphobilinogen(1-)
Followed by: step 3

Step 3: hydroxymethylbilane synthase
4 PBG + H2O => 4 NH3 + HMBL
Takes place in: plastid stroma
Enzyme or catalyst: Pav_sc0000410.1_g660.1.mk, hydroxymethylbilane synthase activity (EC 2.5.1.61)
Where:
  HMBL = preuroporphyrinogen(8-)

Participating genes (3): HEMB2, Pav_sc0000042.1_g030.1.mk, Pav_sc0000410.1_g660.1.mk

Name of the pathway: Tetrapyrrole biosynthesis I
Plant Reactome R-PAV-4827054; GO: tetrapyrrole biosynthetic process (GO:0033014)

Part of: Cofactor biosyntheses